Organism: Vanilla planifolia
Source: MapMan bin assignment (PLAZA 5.0)

Genes assigned to this bin (6):
HPP92_001757, HPP92_003605, HPP92_004050, HPP92_008923, HPP92_013899, HPP92_028538

MapMan bin: Cell cycle organisation > cytokinesis > phragmoplast disassembly > NACK-PQR signalling pathway > MAP-kinase (NRK/MPK)
Identifier: 13.4.4.1.4
Parent bin: Cell cycle organisation > cytokinesis > phragmoplast disassembly > NACK-PQR signalling pathway
